Pathway: Protein export - Semicossyphus pulcher (California sheephead)
KEGG pathway spul03060
Organism: Semicossyphus pulcher (California sheephead) (Eukaryotes > Animals > Fishes > other Teleostei)
The steps and any description are KEGG's general ones. This genome's genes are matched to them by orthology.
Class: Genetic Information Processing > Folding, sorting and degradation

Genes:
  get3 (138595407): arsenite/tail-anchored protein-transporting ATPase [K01551; EC 7.3.2.7, 7.3.-.-]
  srp14 (138591276): signal recognition particle subunit SRP14 [K03104]
  srp19 (138610518): signal recognition particle subunit SRP19 [K03105]
  srp54 (138591397): signal recognition particle subunit SRP54 [K03106; EC 3.6.5.4]
  srp68 (138595351): signal recognition particle subunit SRP68 [K03107]
  srp72 (138598027): signal recognition particle subunit SRP72 [K03108]
  srp9 (138585083): signal recognition particle subunit SRP9 [K03109]
  oxa1l (138600866): YidC/Oxa1 family membrane protein insertase [K03217]
  sec61g (138596137): protein transport protein SEC61 subunit gamma and related proteins [K07342]
  sec61b (138584365): protein transport protein SEC61 subunit beta [K09481]
  hspa5 (138601957): (RefSeq) endoplasmic reticulum chaperone BiP [K09490; EC 5.6.1.10]
  sec63 (138585134): translocation protein SEC63 [K09540]
  immp1l (138592405): (RefSeq) mitochondrial inner membrane protease subunit 1 [K09647; EC 3.4.21.-]
  immp2l (138613341): (RefSeq) mitochondrial inner membrane protease subunit 2 [K09648; EC 3.4.21.-]
  138605519: protein transport protein SEC61 subunit alpha [K10956]
  sec61a1a (138605544): protein transport protein SEC61 subunit alpha [K10956]
  srprb (138596928): (RefSeq) signal recognition particle receptor subunit beta [K12272]
  sec62 (138611912): translocation protein SEC62 [K12275]
  spcs1 (138605703): signal peptidase complex subunit 1 [K12946; EC 3.4.-.-]
  spcs2 (138596979): signal peptidase complex subunit 2 [K12947; EC 3.4.-.-]
  spcs3 (138604873): signal peptidase complex subunit 3 [K12948; EC 3.4.-.-]
  sec11a (138585269): (RefSeq) signal peptidase complex catalytic subunit SEC11A [K13280; EC 3.4.21.89]
  srpra (138597509): signal recognition particle receptor subunit alpha [K13431]
  sgta (138606750): (RefSeq) small glutamine-rich tetratricopeptide repeat-containing protein alpha [K16365]
  get4 (138593991): Golgi to ER traffic protein 4 [K23387]
  ubl4a (138610650): ubiquitin-like protein 4 [K23388]
  bag6 (138584017): large proline-rich protein BAG6 [K23390]
  bag6l (138609613): large proline-rich protein BAG6 [K23390]
  tmem208 (138589861): SRP-independent targeting protein 2 [K27164]
